TRNA-queuosine biosynthesis in Dokdonella fugitiva

Class: tRNA modification. Proteins placed by automatic annotation (unreviewed entries).

Member: preQ1 synthase (EC 1.7.1.13). Genes: queF (EV148_101703, A0A4R2IF04), queF (FHW12_001713, A0A839F0T1)
  7-aminomethyl-7-carbaguanine + 2 NADP(+) = 7-cyano-7-carbaguanine + 2 NADPH + 3 H(+) [RHEA:13409]
Member: tRNA-guanosine(34) preQ1 transglycosylase (EC 2.4.2.29). Genes: tgt (EV148_10717, A0A4R2I3M4), tgt (FHW12_003658, A0A839F024)
  7-aminomethyl-7-carbaguanine + guanosine(34) in tRNA = 7-aminomethyl-7-carbaguanosine(34) in tRNA + guanine [RHEA:24104]
Member: S-adenosylmethionine:tRNA ribosyltransferase-isomerase (EC 2.4.99.17). Genes: queA (EV148_10718, A0A4R2I3R7), queA (FHW12_003657, A0A839FBE4)
  7-aminomethyl-7-carbaguanosine(34) in tRNA + S-adenosyl-L-methionine = epoxyqueuosine(34) in tRNA + adenine + L-methionine + 2 H(+) [RHEA:32155]
Member: epoxyqueuosine reductase (EC 1.17.99.6). Genes: queG (EV148_102248, A0A4R2IGP4), queG (FHW12_002250, A0A839F090)
  epoxyqueuosine(34) in tRNA + AH2 = queuosine(34) in tRNA + A + H2O [RHEA:32159]
